Organism: Arabidopsis thaliana
Source: MapMan bin assignment (MapMan store resource 532)

Subgroup 1 (2):
IMS1, MAML-4

Substrate(IPMS) adaptor of regulatory SCF ubiquitin ligase (1):
- AT1G10780 (F-box/RNI-like superfamily protein)

MapMan bin: Amino acid metabolism > pyruvate group amino acid biosynthesis > pyruvate-derived amino acids > leucine > 2-isopropylmalate synthase activity
Identifier: 4.3.2.5.1
Parent bin: Amino acid metabolism > pyruvate group amino acid biosynthesis > pyruvate-derived amino acids > leucine
Child terms with annotated genes: Amino acid metabolism > pyruvate group amino acid biosynthesis > pyruvate-derived amino acids > leucine > 2-isopropylmalate synthase activity > 2-isopropylmalate synthase (IPMS) (2); Amino acid metabolism > pyruvate group amino acid biosynthesis > pyruvate-derived amino acids > leucine > 2-isopropylmalate synthase activity > substrate(IPMS) adaptor of regulatory SCF ubiquitin ligase (1)
